A KEGG organism pathway
Organism: Alkalicoccobacillus gibsonii (Prokaryotes > Bacteria > Bacilli > Alkalicoccobacillus)
Projected from a reference pathway through KEGG orthologs, so not all of it need apply to this organism.

[Genes]
BGM20_07735: protein translocase subunit SecDF [K12257]
BGM20_15450: preprotein translocase subunit SecE [K03073]
BGM20_10955: preprotein translocase subunit SecG [K03075]
BGM20_15630: preprotein translocase subunit SecY [K03076]
BGM20_07760: preprotein translocase subunit YajC [K03210]
BGM20_05685: OxaA precursor [K03217]
BGM20_14780: OxaA precursor [K03217]
BGM20_11780: preprotein translocase subunit SecA [K03070; EC 7.4.2.8]
BGM20_02365: signal recognition particle-docking protein FtsY [K03110]
BGM20_02380: signal recognition particle protein [K03106; EC 3.6.5.4]
BGM20_18115: preprotein translocase subunit TatA [K03116]
BGM20_16365: preprotein translocase subunit TatA [K03116]
BGM20_03375: preprotein translocase subunit TatA [K03116]
BGM20_18120: twin arginine-targeting protein translocase TatC [K03118]
BGM20_16370: twin arginine-targeting protein translocase TatC [K03118]

The pathway described above: Bacterial secretion system - Alkalicoccobacillus gibsonii
KEGG pathway bgi03070
Class: Environmental Information Processing > Membrane transport
